Organism: Gordonia oryzae. Proteins placed by automatic annotation (unreviewed entries).

Other members. Genes: rfbD (EF294_04570, A0A3N4GUJ9)

Pathway: dTDP-L-rhamnose biosynthesis (carbohydrate biosynthesis) in Gordonia oryzae.
